Protein glycosylation in Bombus terrestris

Class: Protein modification. Proteins placed by automatic annotation (unreviewed entries).

Member: dolichyl-diphosphooligosaccharide--protein glycotransferase (EC 2.4.99.18). Genes: LOC100650853 (A0A6P5HZL7)
  a di-trans,poly-cis-dolichyl diphosphooligosaccharide + L-asparaginyl-[protein] = N(4)-(oligosaccharide-(1->4)-N-acetyl-beta-D-glucosaminyl-(1->4)-N-acetyl-beta-D-glucosaminyl)-L-asparaginyl-[protein] + a di-trans,poly-cis-dolichyl diphosphate + H(+) [RHEA:22980]
Member: GDP-Man:Man3GlcNAc2-PP-dolichol alpha-1,2-mannosyltransferase (EC 2.4.1.131). Genes: LOC100642267 (A0A6P3UEL3)
  an alpha-D-Man-(1->3)-[alpha-D-Man-(1->6)]-beta-D-Man-(1->4)-beta-D-GlcNAc-(1->4)-alpha-D-GlcNAc-diphospho-di-trans,poly-cis-dolichol + 2 GDP-alpha-D-mannose = an alpha-D-Man-(1->2)-alpha-D-Man-(1->2)-alpha-D-Man-(1->3)-[alpha-D-Man-(1->6)]-beta-D-Man-(1->4)-beta-D-GlcNAc-(1->4)-alpha-D-GlcNAc-diphospho-di-trans,poly-cis-dolichol + 2 GDP + 2 H(+) [RHEA:29523]
Other members. Genes: LOC100646347 (A0A6P3DAT2)
